# Nucleotide excision repair - Buttiauxella agrestis
KEGG pathway bage03420
Organism: Buttiauxella agrestis (Prokaryotes > Bacteria > Enterobacteria > Buttiauxella)
The steps and any description are KEGG's general ones. This genome's genes are matched to them by orthology.
Only part of this genome's gene assignments is listed here.
Class: Genetic Information Processing > Replication and repair

Nucleotide excision repair (NER) is a mechanism to recognize and repair bulky DNA damage caused by compounds, environmental carcinogens, and exposure to UV-light. In humans hereditary defects in the NER pathway are linked to at least three diseases: xeroderma pigmentosum (XP), Cockayne syndrome (CS), and trichothiodystrophy (TTD). The repair of damaged DNA involves at least 30 polypeptides within two different sub-pathways of NER known as transcription-coupled repair (TCR-NER) and global genome repair (GGR-NER). TCR refers to the expedited repair of lesions located in the actively transcribed strand of genes by RNA polymerase II (RNAP II). In GGR-NER the first step of damage recognition involves XPC-hHR23B complex together with XPE complex (in prokaryotes, uvrAB complex). The following steps of GGR-NER and TCR-NER are similar.

Genes:
  ligA (BADSM9389_11560): NAD-dependent DNA ligase LigA [K01972; EC 6.5.1.2]
  BADSM9389_41260: NAD-dependent DNA ligase LigB [K01972; EC 6.5.1.2]
  BADSM9389_41550: DNA polymerase I [K02335; EC 2.7.7.7]
  BADSM9389_39860: DNA helicase II [K03657; EC 5.6.2.4]
  BADSM9389_28720: excinuclease ABC subunit B [K03702]
  uvrC (BADSM9389_16450): excinuclease ABC subunit C [K03703]
  BADSM9389_25370: transcription-repair coupling factor [K03723; EC 5.6.2.4]
